Glyoxylate and dicarboxylate metabolism in Moraxella bovoculi 22581
Subsystem of AGORA2 Moraxella bovoculi 22581, a genome-scale metabolic model of Moraxella bovoculi 22581, version 2.01. It holds 3 reactions and 5 genes.
Reactions are grouped by the subsystem they have in other AGORA2 strains.

1. Glyoxylate synthase, reversible (GLXS), EC 2.3.3.9
   CoA + H+ + L-malate ⇌ Acetyl-CoA + glyoxylate + H2O  (cytoplasm)
   Genes: AAX06_RS09720

2. Glyoxylate Oxidase (GLXO1)
   glyoxylate + H2O + NAD+ → 2 H+ + NADH + oxalate(2-)  (cytoplasm)
   Genes: AAX06_RS04435 or AAX06_RS08335 or AAX06_RS09060

3. Phosphoglycolate Phosphatase (PGLYCP), EC 3.1.3.18
   2-phosphonatoglycolate(3-) + H2O → glycolate + phosphate  (cytoplasm)
   Genes: AAX06_RS09435

Genes: AAX06_RS04435, AAX06_RS08335, AAX06_RS09060, AAX06_RS09720, AAX06_RS09435